agt
Organism: Danio rerio

Receptors in cell-cell communication lists:
1. agtr1b: listed by CellChatDB, ConnectomeDB2025; AGT signalling; secreted signaling; KEGG: mmu04080; inferred from the human pair; PMID 10193788, 12006574, 15930094, 17138938, 21464395, 2775266
2. agtr1a: listed by CellChatDB; AGT signalling; secreted signaling; KEGG: mmu04080
3. agtr2: listed by ConnectomeDB2025; inferred from the human pair; PMID 17138938, 21464395, 2775266, 37540598, 8185599
4. lrp2a: listed by ConnectomeDB2025; inferred from the human pair; PMID 15467006